Beta oxidation of unsaturated fatty acids (n-7) (mitochondrial) in Camelus dromedarius
Subsystem of 9838 (GEMsforTrophicLevels), a genome-scale metabolic model of Camelus dromedarius. It holds 17 reactions and 12 genes.

1. Medium-Chain Acyl Coenzyme A Dehydrogenase, EC 1.3.8.7, 1.3.8.8, 1.3.8.9, 1.3.99.-
   (13Z)-eicosenoyl-CoA + FAD => FADH2 + trans,cis-2,13-eicosadienoyl-CoA  (mitochondria)
   Genes: ACAD9 or ACADM or ACADL or ACADVL

2. Enoyl Coenzyme A Hydratase, EC 4.2.1.17
   H2O + trans,cis-2,13-eicosadienoyl-CoA => 3(S)-hydroxy-13-cis-eicosenoyl-CoA  (mitochondria)
   Genes: ECHS1 and EHHADH and HADHA

3. 3-Hydroxyacyl Coenzyme A Dehydrogenase, EC 1.1.1.35, 1.1.1.211
   3(S)-hydroxy-13-cis-eicosenoyl-CoA + NAD+ => 3-oxo-13-cis-eicosenoyl-CoA + H+ + NADH  (mitochondria)
   Genes: HADHA and HADH and HSD17B10

4. Acetyl Coenzyme A C-Acyltransferase, EC 2.3.1.16, 1.1.1.211
   3-oxo-13-cis-eicosenoyl-CoA + CoA => acetyl-CoA + cis-vaccenoyl-CoA  (mitochondria)
   Genes: ACAA2 and HADHA

5. Medium-Chain Acyl Coenzyme A Dehydrogenase, EC 1.3.8.7, 1.3.8.8, 1.3.8.9, 1.3.99.-
   cis-vaccenoyl-CoA + FAD => FADH2 + trans,cis-octadeca-2,11-dienoyl-CoA  (mitochondria)
   Genes: ACAD9 or ACADM or ACADL or ACADVL

6. Enoyl Coenzyme A Hydratase, EC 4.2.1.17
   H2O + trans,cis-octadeca-2,11-dienoyl-CoA => (S)-3-hydroxy-11-cis-octadecenoyl-CoA  (mitochondria)
   Genes: ECHS1 and EHHADH and HADHA

7. 3-Hydroxyacyl Coenzyme A Dehydrogenase, EC 1.1.1.35, 1.1.1.211
   (S)-3-hydroxy-11-cis-octadecenoyl-CoA + NAD+ => 3-oxo-11-cis-octadecenoyl-CoA + H+ + NADH  (mitochondria)
   Genes: HADHA and HADH and HSD17B10

8. Acetyl Coenzyme A C-Acyltransferase, EC 2.3.1.16, 1.1.1.211
   3-oxo-11-cis-octadecenoyl-CoA + CoA => acetyl-CoA + palmitoleoyl-CoA  (mitochondria)
   Genes: ACAA2 and HADHA

9. HMR_3250, EC 1.3.8.7, 1.3.8.8, 1.3.8.9, 1.3.99.-
   FAD + palmitoleoyl-CoA => FADH2 + trans,cis-hexadeca-2,9-dienoyl-CoA  (mitochondria)
   Genes: ACAD9 or ACADM or ACADL or ACADVL
   Evidence: PMID 1047780, 8973539, 11135616

10. HMR_3252, EC 4.2.1.17
   H2O + trans,cis-hexadeca-2,9-dienoyl-CoA => (S)-3-hydroxypalmitoleoyl-CoA  (mitochondria)
   Genes: ECHS1 and EHHADH and HADHA
   Evidence: PMID 9920399, 10407780, 9568246, 7923814

11. HMR_3254, EC 1.1.1.35, 1.1.1.211
   (S)-3-hydroxypalmitoleoyl-CoA + NAD+ => 3-oxopalmitoleoyl-CoA + H+ + NADH  (mitochondria)
   Genes: HADHA and HADH and HSD17B10
   Evidence: PMID 7923814, 8319713, 11427448, 9920399

12. HMR_3256, EC 2.3.1.16, 1.1.1.211
   3-oxopalmitoleoyl-CoA + CoA => (7Z)-tetradecenoyl-CoA + acetyl-CoA  (mitochondria)
   Genes: ACAA2 and HADHA
   Evidence: PMID 7923814, 9920399, 9568246

13. HMR_3258, EC 1.3.8.7, 1.3.8.8, 1.3.8.9, 1.3.99.-
   (7Z)-tetradecenoyl-CoA + FAD => FADH2 + trans,cis-myristo-2,7-dienoyl-CoA  (mitochondria)
   Genes: ACAD9 or ACADM or ACADL or ACADVL
   Evidence: PMID 1047780, 8973539, 11135616

14. HMR_3260, EC 4.2.1.17
   H2O + trans,cis-myristo-2,7-dienoyl-CoA => cis-(3S)-hydroxytetradec-7-enoyl-CoA  (mitochondria)
   Genes: ECHS1 and EHHADH and HADHA
   Evidence: PMID 9568246, 7923814, 9920399, 10407780

15. HMR_3262, EC 1.1.1.35, 1.1.1.211
   cis-(3S)-hydroxytetradec-7-enoyl-CoA + NAD+ => 3-oxomyrist-7-enoyl-CoA + H+ + NADH  (mitochondria)
   Genes: HADHA and HADH and HSD17B10
   Evidence: PMID 8319713, 11427448, 9920399, 7923814

16. HMR_3264, EC 2.3.1.16, 1.1.1.211
   3-oxomyrist-7-enoyl-CoA + CoA => (5Z)-dodecenoyl-CoA + acetyl-CoA  (mitochondria)
   Genes: ACAA2 and HADHA
   Evidence: PMID 9920399, 9568246, 7923814

17. HMR_3272, EC 5.3.3.8, 5.3.3.-
   (2E)-dodecenoyl-CoA <=> (5Z)-dodecenoyl-CoA  (mitochondria)
   Genes: ECH1 or ECI2
   Evidence: PMID 8486162